Organism: Physcomitrium patens
Source: MapMan bin assignment (PLAZA 5.0)

Genes assigned to this bin (5):
LOC112278283, LOC112280581, LOC112288882, LOC112291066, LOC112293788

MapMan bin: Protein modification > phosphorylation > CMGC protein kinase superfamily > CDK protein kinase families > protein kinase (CDKB)
Identifier: 18.4.3.1.2
Parent bin: Protein modification > phosphorylation > CMGC protein kinase superfamily > CDK protein kinase families
